# Carbapenem biosynthesis - Agrobacterium vaccinii
KEGG pathway avq00332
Organism: Agrobacterium vaccinii (Prokaryotes > Bacteria > Alphaproteobacteria > Agrobacterium)
Projected from a reference pathway through KEGG orthologs, so not all of it need apply to this organism.
Class: Metabolism > Biosynthesis of other secondary metabolites

Carbapenems are broad-spectrum beta-lactam antibiotics, which are often considered as the antibiotics of last resort. A naturally occurring carbapenem, thienamycin, was first discovered in Streptomyces cattleya. This diagram shows how a simple carbapenem, carbapenem-3-carboxylate, is synthesized from malonyl-CoA and pyrroline-5-carboxylate. For structurally complex carbapenems, such as thienamycin, olivanic acid, epi-thienamycin and carbapenems of the OA-6129 group, uncertainty remains about the mechanism and timing for the inversion of the C-5 carbapenam bridgehead, the desaturation of the C-2/C-3 bond and the attachment of the C-2 and C-6 side chains.

[Reactions]
  L-Glutamate => L-Glutamyl 5-phosphate. ATP + L-Glutamate <=> ADP + L-Glutamyl 5-phosphate (R00239, EC 2.7.2.11). Catalysed by glutamate 5-kinase: HRR99_13690.
  L-Glutamyl 5-phosphate => L-Glutamate 5-semialdehyde. L-Glutamate 5-semialdehyde + Orthophosphate + NADP+ <=> L-Glutamyl 5-phosphate + NADPH + H+ (R03313, EC 1.2.1.41). Catalysed by glutamate-5-semialdehyde dehydrogenase: HRR99_13695.

[Compounds on the reference map, across all species]
CoA; L-Glutamate; Malonyl-CoA; L-Cysteine; L-Proline; Pantetheine; Pantetheine 4'-phosphate; L-Glutamate 5-semialdehyde; L-Glutamyl 5-phosphate; (S)-1-Pyrroline-5-carboxylate; Thienamycin; (5R)-Carbapen-2-em-3-carboxylate; Epithienamycin E; (2S,5S)-trans-Carboxymethylproline; (3S,5S)-Carbapenam-3-carboxylic acid; 8-Dehydroxythienamycin; Northienamycin; OA-6129 B1; OA-6129 B2; N-Acetylthienamycin; Epithienamycin F; OA-6129 A; OA-6129 C; MM 4550; Deacetylepithienamycin F; C20817; C20818; C20819; 2,3-Dihydrothienamycin; C20821; C20822; C20823

[Related pathways]
  Arginine and proline metabolism
